Protein lipoylation via exogenous pathway in Secundilactobacillus folii

Class: Protein modification. Proteins placed by automatic annotation (unreviewed entries).

Sub-pathway: protein N(6)-(lipoyl)lysine from lipoate
Step 1 of 2: lipoate--protein ligase (EC 6.3.1.20). Genes: GM612_05000 (A0A7X2XUT1), GM612_11660 (A0A7X2XY98), GM612_11305 (A0A7X3C2U2), GM612_07640 (A0A7X3C3H4), GM612_11015 (A0A7X3C430), GM612_11310 (A0A7X3C435)
  L-lysyl-[lipoyl-carrier protein] + (R)-lipoate + ATP = N(6)-[(R)-lipoyl]-L-lysyl-[lipoyl-carrier protein] + AMP + diphosphate + H(+) [RHEA:49288]
